Urate degradation in Cadophora malorum

Class: Purine metabolism. Proteins placed by automatic annotation (unreviewed entries).

Sub-pathway: (S)-allantoin from urate
Step 1 of 3: factor independent urate hydroxylase (EC 1.7.3.3). Genes: IFR04_007420 (A0A8H7TIF5)
  urate + O2 + H2O = 5-hydroxyisourate + H2O2 [RHEA:21368]
